Organism: Sphingomonas baiyangensis. Proteins placed by automatic annotation (unreviewed entries).

Member: 3-hydroxyisobutyrate dehydrogenase (EC 1.1.1.31). Genes: mmsB (FBR43_11110, A0A4U1L2X3)
  3-hydroxy-2-methylpropanoate + NAD(+) = 2-methyl-3-oxopropanoate + NADH + H(+) [RHEA:17681]

Pathway: L-valine degradation (amino-acid degradation) in Sphingomonas baiyangensis.
